A KEGG organism pathway
Organism: Sulfuricella denitrificans (Prokaryotes > Bacteria > Betaproteobacteria > Sulfuricella)
Genes are placed on KEGG's reference pathway by orthology. The organism may not use every step.

Interactions and regulation (reference wiring, genes placed by orthology):
Key: -> activation, -| inhibition, => induced expression, =| repressed expression, --- binding, -+- dissociation, ..> indirect effect, -/- lost interaction, ... state change.
beta-Lactam antibiotics -| SCD_n02940 [mrcA]; SCD_n00100 [mrdA]; SCD_n02491 [ftsI]; the complex of SCD_n01686 [acrB] + SCD_n01685 [acrA] + SCD_n02918 [tolC] group (SCD_n02918 [tolC], SCD_n03082 [tolC], SCD_n01438 [tolC], SCD_n01687 [oprM])
beta-Lactam antibiotics -> SCD_n00089 [ampG] (indirect effect)
SCD_n00089 [ampG] -> SCD_n01410 [nagZ] (indirect effect)

Genes:
SCD_n00089: major facilitator superfamily protein [K08218]
SCD_n01410: glycoside hydrolase family 3 domain protein [K01207; EC 3.2.1.52]
SCD_n01685: RND family efflux transporter MFP subunit [K03585]
SCD_n01686: hydrophobe/amphiphile efflux-1 (HAE1) family transporter [K18138]
SCD_n01687: NodT family RND efflux system outer membrane lipoprotein [K18139]
SCD_n02918: TolC family type I secretion outer membrane protein [K12340]
SCD_n03082: RND family efflux pump outer membrane protein [K12340]
SCD_n01438: hypothetical protein [K12340]
SCD_n02940: penicillin-binding protein [K05366; EC 2.4.99.28, 3.4.16.4]
SCD_n00100: penicillin-binding protein 2 [K05515; EC 3.4.16.4]
SCD_n02491: peptidoglycan glycosyltransferase [K03587; EC 3.4.16.4]

This pathway is beta-Lactam resistance - Sulfuricella denitrificans.
KEGG pathway sdr01501
Class: Human Diseases > Drug resistance: antimicrobial
